# Cell wall organisation > cell wall proteins > hydroxyproline-rich glycoprotein activities > arabinogalactan-protein activities > Fasciclin-type arabinogalactan protein (FLA)

Organism: Asparagus officinalis
Source: MapMan bin assignment (PLAZA 5.0)

Genes assigned to this bin (3):
- evm.TU.AsparagusV1_01.1245.V1.1
- evm.TU.AsparagusV1_05.2086.V1.1
- evm.TU.AsparagusV1_05.3484.V1.1

Identifier: 21.4.1.1.3
Parent bin: Cell wall organisation > cell wall proteins > hydroxyproline-rich glycoprotein activities > arabinogalactan-protein activities
